One subsystem of AGORA2 Fusobacterium massiliense DSM 103085, a genome-scale metabolic model of Fusobacterium massiliense DSM 103085, version 2.01: 6 reactions and 2 genes.

1. 5-Nucleotidase (IMP), EC 3.1.3.5, 3.1.3.99
   Water + IMP => Inosine + hydrogenphosphate  (cytosol)
   Genes: BQ2505_RS06205

2. Purine-Nucleoside Phosphorylase (Inosine), EC 2.4.2.1, 2.4.2.15
   Inosine + hydrogenphosphate <=> Hypoxanthine + alpha-D-Ribose 1-phosphate  (cytosol)
   Genes: BQ2505_RS00635

3. Purine-Nucleoside Phosphorylase (Deoxyinosine), EC 2.4.2.1, 2.4.2.4
   Deoxyinosine + hydrogenphosphate <=> 2-Deoxy-D-ribose 1-phosphate + Hypoxanthine  (cytosol)
   Genes: BQ2505_RS00635

4. Purine-Nucleoside Phosphorylase (Deoxyadenosine), EC 2.4.2.1
   2-deoxyadenosine + hydrogenphosphate <=> 2-Deoxy-D-ribose 1-phosphate + Adenine  (cytosol)
   Genes: BQ2505_RS00635

5. Purine-Nucleoside Phosphorylase (Deoxyguanosine), EC 2.4.2.1, 2.4.2.4
   Deoxyguanosine + hydrogenphosphate <=> 2-Deoxy-D-ribose 1-phosphate + Guanine  (cytosol)
   Genes: BQ2505_RS00635

6. Purine-Nucleoside Phosphorylase (Guanosine), EC 2.4.2.1, 2.4.2.15
   Guanosine + hydrogenphosphate <=> Guanine + alpha-D-Ribose 1-phosphate  (cytosol)
   Genes: BQ2505_RS00635

Genes: BQ2505_RS06205, BQ2505_RS00635

Subsystem: Purine catabolism